Gut microbiome atlas model msp_0246: Fructose and mannose metabolism
Organism: Tyzzerella nexilis (metagenomic species pangenome msp_0246)
16 reactions.
The model file names no subsystems; reactions are grouped by the subsystem or pathway that their identifiers have in BiGG, VMH, KEGG or MetaCyc, so a group may be only a fragment of its pathway.

- L-Fuculose1-phosphate <=> Glycerone-phosphate + L-Lactaldehyde in the cytosol. L-Fuculose-1-phosphate lactaldehyde-lyase (EC 4.1.2.17), no gene assigned.
- L-Rhamnulose 1-phosphate <=> Glycerone-phosphate + L-Lactaldehyde in the cytosol. L-Rhamnulose-1-phosphate lactaldehyde-lyase (EC 4.1.2.19), no gene assigned.
- ATP + L-Rhamnulose <=> ADP + L-Rhamnulose 1-phosphate in the cytosol. ATP:L-rhamnulose 1-phosphotransferase (EC 2.7.1.5), no gene assigned.
- L-Fucose <=> L-Fuculose in the cytosol. L-Fucose ketol-isomerase (EC 5.3.1.25), no gene assigned.
- NADPH + H+ + L-Sorbose 1P => NADP + Sorbitol 6-phosphate in the cytosol. rxn02313 (EC 1.1.1.-), no gene assigned.
- ATP + D-Allose => ADP + D-Allose 6-phosphate in the cytosol. ATP:D-allose 6-phosphotransferase (EC 2.7.1.55), no gene assigned.
- H+ + D-Mannose + Protein N-pros-phosphohistidine => D-mannose-6-phosphate + Protein histidine in the cytosol. Protein-N(pai)-phosphohistidine:sugar N(pai)-phosphotransferase (EC 2.7.1.69), no gene assigned.
- D-mannose-6-phosphate <=> D-Mannose1-phosphate in the cytosol. D-Mannose 6-phosphate 1,6-phosphomutase (EC 5.4.2.8), no gene assigned.
- GTP + D-Mannose1-phosphate <=> PPi + GDP-mannose in the cytosol. GTP:alpha-D-mannose-1-phosphate guanylyltransferase (EC 2.7.7.13), no gene assigned.
- GDP-mannose => H2O + GDP-4-dehydro-D-rhamnose in the cytosol. GDPmannose 4,6-hydro-lyase (EC 4.2.1.47), no gene assigned.
- NADH + H+ + GDP-4-dehydro-D-rhamnose => NAD + GDP-D-rhamnose in the cytosol. GDP-6-deoxy-D-mannose:NAD+ 4-oxidoreductase (EC 1.1.1.187, 1.1.1.281), no gene assigned.
- NADP + GDP-D-rhamnose <=> NADPH + H+ + GDP-4-dehydro-D-rhamnose in the cytosol. GDP-6-deoxy-D-mannose:NADP+ 4-oxidoreductase (EC 1.1.1.187, 1.1.1.281), no gene assigned.
- NADPH + H+ + GDP-4-dehydro-D-rhamnose => NADP + GDP-L-fucose in the cytosol. GDP-L-fucose:NADP+ 4-oxidoreductase (3,5-epimerizing) (EC 1.1.1.271), no gene assigned.
- H+ + D-Fructose + Protein N-pros-phosphohistidine => D-fructose-1-phosphate + Protein histidine in the cytosol. Protein-N(pai)-phosphohistidine:sugar N(pai)-phosphotransferase (EC 2.7.1.69), no gene assigned.
- ATP + D-fructose-1-phosphate => ADP + D-fructose-1,6-bisphosphate in the cytosol. ATP:D-fructose-1-phosphate 6-phosphotransferase (EC 2.7.1.56), no gene assigned.
- D-fructose-1-phosphate => Glycerone-phosphate + D-Glyceraldehyde in the cytosol. D-Fructose 1-phosphate D-glyceraldehyde-3-phosphate-lyase (EC 4.1.2.13), no gene assigned.